RNA processing > RNA 3'-end processing > mRNA polyadenylation > Cleavage Factor II (CF-IIm) complex
Cenchrus purpureus, MapMan bin assignment (PLAZA 5.0)

Identifier: 16.3.1.5
Parent bin: RNA processing > RNA 3'-end processing > mRNA polyadenylation
Child terms with annotated genes: RNA processing > RNA 3'-end processing > mRNA polyadenylation > Cleavage Factor II (CF-IIm) complex > component Clp1 (4); RNA processing > RNA 3'-end processing > mRNA polyadenylation > Cleavage Factor II (CF-IIm) complex > component Pcf11 (4)

RNA processing > RNA 3'-end processing > mRNA polyadenylation > Cleavage Factor II (CF-IIm) complex > component Clp1 (4):
- GWHGAORA058862
- GWHGAORA015875
- GWHGAORA058887
- GWHGAORA006620

RNA processing > RNA 3'-end processing > mRNA polyadenylation > Cleavage Factor II (CF-IIm) complex > component Pcf11 (4):
GWHGAORA008780, GWHGAORA012847, GWHGAORA036023, GWHGAORA047516
